# Arginine and proline metabolism - Fervidobacterium thailandense
KEGG pathway fthl00330
Organism: Fervidobacterium thailandense (Prokaryotes > Bacteria > Thermotogota > Fervidobacterium)
The steps and any description are KEGG's general ones. This genome's genes are matched to them by orthology.
Only part of this genome's gene assignments is listed here.
Class: Metabolism > Amino acid metabolism

Proline biosynthesis, glutamate => proline (module M00015, complete in this genome):
Step 1: L-Glutamate => L-Glutamyl 5-phosphate. ATP + L-Glutamate <=> ADP + L-Glutamyl 5-phosphate (R00239, EC 2.7.2.11). Catalysed by glutamate 5-kinase: proB (U0O82_00060).
Step 2: L-Glutamyl 5-phosphate => L-Glutamate 5-semialdehyde. Reaction R03313.
Step 3: L-Glutamate 5-semialdehyde <=> (S)-1-Pyrroline-5-carboxylate. L-Glutamate 5-semialdehyde <=> (S)-1-Pyrroline-5-carboxylate + H2O (R03314). Non-enzymatic.
Step 4: (S)-1-Pyrroline-5-carboxylate <=> L-Proline. L-Proline + NADP+ <=> (S)-1-Pyrroline-5-carboxylate + NADPH + H+ (R01251, EC 1.5.1.2). Catalysed by pyrroline-5-carboxylate reductase: proC (U0O82_00055).

Polyamine biosynthesis, arginine => agmatine => putrescine => spermidine (module M00133, partly present):
Step 1: L-Arginine => Agmatine. Reaction R00566.
Step 2: Agmatine => Putrescine. Reaction R01157.
Step 3: New starting compound: S-Adenosyl-L-methionine => S-Adenosylmethioninamine. S-Adenosyl-L-methionine + H+ <=> S-Adenosylmethioninamine + CO2 (R00178, EC 4.1.1.50). Catalysed by S-adenosylmethionine decarboxylase: speD (U0O82_01995).
Step 4: S-Adenosylmethioninamine + Putrescine => Spermidine. S-Adenosylmethioninamine + Putrescine <=> 5'-Methylthioadenosine + Spermidine (R01920, EC 2.5.1.16). Catalysed by spermidine synthase: speE (U0O82_02000).

Further reactions:
(S)-1-Pyrroline-5-carboxylate <=> L-Proline. L-Proline + NAD+ <=> (S)-1-Pyrroline-5-carboxylate + NADH + H+ (R01248, EC 1.5.1.2). Catalysed by pyrroline-5-carboxylate reductase: proC.
L-Glutamate 5-semialdehyde => L-Glutamate. L-Glutamate 5-semialdehyde + NADP+ + H2O <=> L-Glutamate + NADPH + H+ (R13148, EC 1.2.1.88). Catalysed by 1-pyrroline-5-carboxylate dehydrogenase: pruA (U0O82_03710).
L-Glutamate 5-semialdehyde => L-Glutamate. L-Glutamate 5-semialdehyde + NAD+ + H2O <=> L-Glutamate + NADH + H+ (R00245, EC 1.2.1.88). Catalysed by 1-pyrroline-5-carboxylate dehydrogenase: pruA.
(S)-1-Pyrroline-5-carboxylate => L-Glutamate. (S)-1-Pyrroline-5-carboxylate + NAD+ + 2 H2O <=> L-Glutamate + NADH + H+ (R00707, EC 1.2.1.88). Catalysed by 1-pyrroline-5-carboxylate dehydrogenase: pruA.
L-1-Pyrroline-3-hydroxy-5-carboxylate => Hydroxyproline. Hydroxyproline + NAD+ <=> L-1-Pyrroline-3-hydroxy-5-carboxylate + NADH + H+ (R03291, EC 1.5.1.2). Catalysed by pyrroline-5-carboxylate reductase: proC.
L-1-Pyrroline-3-hydroxy-5-carboxylate => Hydroxyproline. Hydroxyproline + NADP+ <=> L-1-Pyrroline-3-hydroxy-5-carboxylate + NADPH + H+ (R03293, EC 1.5.1.2). Catalysed by pyrroline-5-carboxylate reductase: proC.
L-4-Hydroxyglutamate semialdehyde => L-erythro-4-Hydroxyglutamate. L-erythro-4-Hydroxyglutamate + NADH + H+ <=> L-4-Hydroxyglutamate semialdehyde + NAD+ + H2O (R05051, EC 1.2.1.88). Catalysed by 1-pyrroline-5-carboxylate dehydrogenase: pruA.
L-1-Pyrroline-3-hydroxy-5-carboxylate => L-erythro-4-Hydroxyglutamate. L-1-Pyrroline-3-hydroxy-5-carboxylate + NAD+ + 2 H2O <=> L-erythro-4-Hydroxyglutamate + NADH + H+ (R04444, EC 1.2.1.88). Catalysed by 1-pyrroline-5-carboxylate dehydrogenase: pruA.
L-1-Pyrroline-3-hydroxy-5-carboxylate => L-erythro-4-Hydroxyglutamate. L-1-Pyrroline-3-hydroxy-5-carboxylate + NADP+ + 2 H2O <=> L-erythro-4-Hydroxyglutamate + NADPH + H+ (R04445, EC 1.2.1.88). Catalysed by 1-pyrroline-5-carboxylate dehydrogenase: pruA.

Modules complete in this genome:
Proline biosynthesis, glutamate => proline (M00015)
